Organism: Vaccinium macrocarpon
Source: MapMan bin assignment (PLAZA 5.0)

Genes assigned to this bin (2):
- vmacro09691
- vmacro15775

MapMan bin: Chromatin organisation > nucleosome remodeling > SWI/SNF chromatin remodeling complexes > BAF-type modules > component BCL7B
Identifier: 12.4.1.2.3
Parent bin: Chromatin organisation > nucleosome remodeling > SWI/SNF chromatin remodeling complexes > BAF-type modules
